Peptidoglycan biosynthesis in Flavobacterium urocaniciphilum

Class: Cell wall biogenesis. Proteins placed by automatic annotation (unreviewed entries).

Member: D-alanine--D-alanine ligase (EC 6.3.2.4). Genes: ddl (SAMN05444005_101696, A0A1H8ZGH0)
  2 D-alanine + ATP = D-alanyl-D-alanine + ADP + phosphate + H(+) [RHEA:11224]
Member: UDP-N-acetylmuramate dehydrogenase (EC 1.3.1.98). Genes: murB (SAMN05444005_102406, A0A1H9AYP6)
  UDP-N-acetyl-alpha-D-muramate + NADP(+) = UDP-N-acetyl-3-O-(1-carboxyvinyl)-alpha-D-glucosamine + NADPH + H(+) [RHEA:12248]
Member: glutamate racemase (EC 5.1.1.3). Genes: murI (SAMN05444005_104252, A0A1H9CIM6)
  L-glutamate = D-glutamate [RHEA:12813]
Member: UDP-N-acetylmuramoyl-L-alanine--D-glutamate ligase (EC 6.3.2.9). Genes: murD (SAMN05444005_102251, A0A1H9ANB0)
  UDP-N-acetyl-alpha-D-muramoyl-L-alanine + D-glutamate + ATP = UDP-N-acetyl-alpha-D-muramoyl-L-alanyl-D-glutamate + ADP + phosphate + H(+) [RHEA:16429]
Member: UDP-N-acetylglucosamine 1-carboxyvinyltransferase (EC 2.5.1.7). Genes: murA (SAMN05444005_101753, A0A1H8ZJQ1)
  phosphoenolpyruvate + UDP-N-acetyl-alpha-D-glucosamine = UDP-N-acetyl-3-O-(1-carboxyvinyl)-alpha-D-glucosamine + phosphate [RHEA:18681]
Member: UDP-N-acetylmuramate--L-alanine ligase (EC 6.3.2.8). Genes: murC (SAMN05444005_102254, A0A1H9AP90)
  UDP-N-acetyl-alpha-D-muramate + L-alanine + ATP = UDP-N-acetyl-alpha-D-muramoyl-L-alanine + ADP + phosphate + H(+) [RHEA:23372]
Member: UDP-N-acetylmuramoyl-L-alanyl-D-glutamate--2,6-diaminopimelate ligase (EC 6.3.2.13). Genes: murE (SAMN05444005_102249, A0A1H9ANX4)
  UDP-N-acetyl-alpha-D-muramoyl-L-alanyl-D-glutamate + meso-2,6-diaminopimelate + ATP = UDP-N-acetyl-alpha-D-muramoyl-L-alanyl-gamma-D-glutamyl-meso-2,6-diaminopimelate + ADP + phosphate + H(+) [RHEA:23676]
Member: peptidoglycan glycosyltransferase (EC 2.4.99.28). Genes: mtgA (SAMN05444005_10299, A0A1H9ADQ1)
  [GlcNAc-(1->4)-Mur2Ac(oyl-L-Ala-gamma-D-Glu-L-Lys-D-Ala-D-Ala)](n)-di-trans,octa-cis-undecaprenyl diphosphate + beta-D-GlcNAc-(1->4)-Mur2Ac(oyl-L-Ala-gamma-D-Glu-L-Lys-D-Ala-D-Ala)-di-trans,octa-cis-undecaprenyl diphosphate = [GlcNAc-(1->4)-Mur2Ac(oyl-L-Ala-gamma-D-Glu-L-Lys-D-Ala-D-Ala)](n+1)-di-trans,octa-cis-undecaprenyl diphosphate + di-trans,octa-cis-undecaprenyl diphosphate + H(+) [RHEA:23708]
Member: UDP-N-acetylmuramoyl-tripeptide--D-alanyl-D-alanine ligase (EC 6.3.2.10). Genes: murF (SAMN05444005_10118, A0A1H8YR97)
  D-alanyl-D-alanine + UDP-N-acetyl-alpha-D-muramoyl-L-alanyl-gamma-D-glutamyl-meso-2,6-diaminopimelate + ATP = UDP-N-acetyl-alpha-D-muramoyl-L-alanyl-gamma-D-glutamyl-meso-2,6-diaminopimeloyl-D-alanyl-D-alanine + ADP + phosphate + H(+) [RHEA:28374]
Member: phospho-N-acetylmuramoyl-pentapeptide-transferase (EC 2.7.8.13). Genes: mraY (SAMN05444005_102250, A0A1H9ANM9)
  UDP-N-acetyl-alpha-D-muramoyl-L-alanyl-gamma-D-glutamyl-meso-2,6-diaminopimeloyl-D-alanyl-D-alanine + di-trans,octa-cis-undecaprenyl phosphate = di-trans,octa-cis-undecaprenyl diphospho-N-acetyl-alpha-D-muramoyl-L-alanyl-D-glutamyl-meso-2,6-diaminopimeloyl-D-alanyl-D-alanine + UMP [RHEA:28386]
Member: undecaprenyldiphospho-muramoylpentapeptide beta-N-acetylglucosaminyltransferase (EC 2.4.1.227). Genes: murG (SAMN05444005_102253, A0A1H9ANI4)
  di-trans,octa-cis-undecaprenyl diphospho-N-acetyl-alpha-D-muramoyl-L-alanyl-D-glutamyl-meso-2,6-diaminopimeloyl-D-alanyl-D-alanine + UDP-N-acetyl-alpha-D-glucosamine = di-trans,octa-cis-undecaprenyl diphospho-[N-acetyl-alpha-D-glucosaminyl-(1->4)]-N-acetyl-alpha-D-muramoyl-L-alanyl-D-glutamyl-meso-2,6-diaminopimeloyl-D-alanyl-D-alanine + UDP + H(+) [RHEA:31227]
Other members. Genes: SAMN05444005_102237 (A0A1H9AN67)
